# Glycerophospholipid metabolism - Methylotenera mobilis
KEGG pathway mmb00564
Organism: Methylotenera mobilis (Prokaryotes > Bacteria > Betaproteobacteria > Methylotenera)
Projected from a reference pathway through KEGG orthologs, so not all of it need apply to this organism.
Class: Metabolism > Lipid metabolism

## Phosphatidylethanolamine (PE) biosynthesis, PA => PS => PE (module M00093, complete in this genome)
1. Phosphatidate => CDP-diacylglycerol. CTP + Phosphatidate <=> Diphosphate + CDP-diacylglycerol (R01799, EC 2.7.7.41). Catalysed by phosphatidate cytidylyltransferase: Mmol_1163.
2. CDP-diacylglycerol => Phosphatidylserine. CDP-diacylglycerol + L-Serine <=> CMP + Phosphatidylserine (R01800, EC 2.7.8.8). Catalysed by CDP-diacylglycerol---serine O-phosphatidyltransferase: Mmol_1933.
3. Phosphatidylserine => Phosphatidylethanolamine. Phosphatidylserine <=> Phosphatidylethanolamine + CO2 (R02055, EC 4.1.1.65). Catalysed by phosphatidylserine decarboxylase: Mmol_0615.

## Further reactions
1,2-Diacyl-sn-glycerol => Phosphatidate. ATP + 1,2-Diacyl-sn-glycerol <=> ADP + Phosphatidate (R02240, EC 2.7.1.107). Catalysed by diacylglycerol kinase (ATP): Mmol_2199.
sn-Glycerol 3-phosphate <=> Glycerone phosphate. sn-Glycerol 3-phosphate + NAD+ <=> Glycerone phosphate + NADH + H+ (R00842, EC 1.1.1.94). Catalysed by glycerol-3-phosphate dehydrogenase (NAD(P)+): Mmol_0569.
1-Acyl-sn-glycerol 3-phosphate => Phosphatidate. Phosphatidate + CoA <=> 1-Acyl-sn-glycerol 3-phosphate + Acyl-CoA (R02241, EC 2.3.1.51). Catalysed by 1-acyl-sn-glycerol-3-phosphate acyltransferase: Mmol_0488, Mmol_1876.
sn-Glycerol 3-phosphate <=> Glycerone phosphate. sn-Glycerol 3-phosphate + NADP+ <=> Glycerone phosphate + NADPH + H+ (R00844, EC 1.1.1.94). Catalysed by glycerol-3-phosphate dehydrogenase (NAD(P)+): Mmol_0569.
sn-Glycerol 3-phosphate => CDP-glycerol. CTP + sn-Glycerol 3-phosphate <=> Diphosphate + CDP-glycerol (R00856, EC 2.7.7.39). Catalysed by glycerol-3-phosphate cytidylyltransferase: Mmol_0914.
sn-Glycerol 3-phosphate => 1-Acyl-sn-glycerol 3-phosphate. Acyl phosphate + sn-Glycerol 3-phosphate <=> 1-Acyl-sn-glycerol 3-phosphate + Orthophosphate (R12241, EC 2.3.1.275). Catalysed by acyl phosphate:glycerol-3-phosphate acyltransferase: Mmol_2067.
2-Acyl-sn-glycero-3-phosphoethanolamine => Phosphatidylethanolamine. Acyl-[acyl-carrier protein] + 2-Acyl-sn-glycero-3-phosphoethanolamine <=> Acyl-carrier protein + Phosphatidylethanolamine (R04864, EC 2.3.1.40). Catalysed by acyl-[acyl-carrier-protein]-phospholipid O-acyltransferase / long-chain-fatty-acid--[acyl-carrier-protein] ligase: Mmol_2298.
Phosphatidylglycerophosphate => Phosphatidylglycerol. Phosphatidylglycerophosphate + H2O <=> Phosphatidylglycerol + Orthophosphate (R02029, EC 3.1.3.27). Catalysed by phosphatidylglycerophosphatase A: Mmol_1900.
CDP-diacylglycerol + Phosphatidylglycerol => Cardiolipin. Phosphatidylglycerol + CDP-diacylglycerol <=> Cardiolipin + CMP (R02030, EC 2.7.8.41). Catalysed by cardiolipin synthase (CMP-forming): Mmol_0776.
Phosphatidylglycerol => Cardiolipin. 2 Phosphatidylglycerol <=> Cardiolipin + Glycerol (R07390, EC 2.7.8.-). Catalysed by cardiolipin synthase A/B: Mmol_0854.

## Modules complete in this genome
Phosphatidylethanolamine (PE) biosynthesis, PA => PS => PE (M00093)
